One subsystem of 9305 (GEMsforTrophicLevels), a genome-scale metabolic model of Sarcophilus harrisii: 145 reactions and 891 genes.

1. HMR_0024
   fatty acid-ligands + PPARA → activation-ppara  (nucleus)
   Genes: (NCOR2 and TBL1XR1 and NCOR1) or (CREBBP and NCOA2 and NCOA3) or (SIN3A and NCOR2) or (SIN3A and NCOR1) or (SIN3A and NCOR2 and NCOR1) or GRHL1 or CHD9 or NCOA1 or SIN3B or CARM1 or ANKRD1 or SMARCD3 or TGS1 or NR1D1 or RORA or MED1 or NCOA6 or HELZ2 or FHL2 or PPARA or RXRA or FABP1

2. Carboxylesterase, EC 3.1.1.1, 3.1.1.84, 3.1.1.56
   cocaine + H2O → benzoate + ecgonine-methyl ester + H+  (cytosol)
   Genes: ENSSHAG00000000745 or LOC100925057 or LOC100929190 or LOC100922782 or LOC100929283

3. HMR_8648, EC 3.1.1.3
   ecgonine-methyl ester + H2O → ecgonine + H+ + methanol  (endoplasmic reticulum)
   Genes: LOC100931141

4. HMR_1404
   8-peroxy-docosahexaenoate + H+ ⇌ DHA + O2-  (cytosol)
   Evidence: PMID 10694406

5. HMR_1403
   7-peroxy-docosahexaenoate + H+ ⇌ DHA + O2-  (cytosol)
   Evidence: PMID 10694406

6. HMR_1405
   DHA + O2- → 10-peroxy-docosahexaenoate + H+  (cytosol)
   Evidence: PMID 10694406

7. HMR_1415
   10-peroxy-docosahexaenoate + ascorbate + O2 → 14-hydroperoxy-H4-neuroprostane + monodehydroascorbate  (cytosol)
   Evidence: PMID 12088281, 10694406

8. HMR_1428
   14-hydroperoxy-H4-neuroprostane + ascorbate ⇌ 14-hydroxy-E4-neuroprostane + dehydroascorbic acid + H2O  (cytosol)
   Evidence: PMID 12088281, 10694406

9. HMR_1420
   7-hydroperoxy-H4-neuroprostane + ascorbate ⇌ 7-hydroxy-E4-neuroprostane + dehydroascorbic acid + H2O  (cytosol)
   Evidence: PMID 10694406, 12088281

10. HMR_1421
   7-hydroperoxy-H4-neuroprostane + ascorbate ⇌ 7-hydroxy-D4-neuroprostane + dehydroascorbic acid + H2O  (cytosol)
   Evidence: PMID 12088281, 10694406

11. HMR_1422
   10-hydroperoxy-H4-neuroprostane + ascorbate ⇌ 10-hydroxy-E4-neuroprostane + dehydroascorbic acid + H2O  (cytosol)
   Evidence: PMID 12088281, 10694406

12. HMR_1423
   10-hydroperoxy-H4-neuroprostane + ascorbate ⇌ 10-hydroxy-D4-neuroprostane + dehydroascorbic acid + H2O  (cytosol)
   Evidence: PMID 12088281, 10694406

13. HMR_1424
   11-hydroperoxy-H4-neuroprostane + ascorbate ⇌ 11-hydroxy-E4-neuroprostane + dehydroascorbic acid + H2O  (cytosol)
   Evidence: PMID 10694406, 12088281

14. HMR_1425
   11-hydroperoxy-H4-neuroprostane + ascorbate ⇌ 11-hydroxy-D4-neuroprostane + dehydroascorbic acid + H2O  (cytosol)
   Evidence: PMID 12088281, 10694406

15. HMR_1426
   13-hydroperoxy-H4-neuroprostane + ascorbate ⇌ 13-hydroxy-E4-neuroprostane + dehydroascorbic acid + H2O  (cytosol)
   Evidence: PMID 12088281, 10694406

16. HMR_1429
   14-hydroperoxy-H4-neuroprostane + ascorbate ⇌ 14-hydroxy-D4-neuroprostane + dehydroascorbic acid + H2O  (cytosol)
   Evidence: PMID 12088281, 10694406

17. HMR_1432
   20-hydroperoxy-H4-neuroprostane + ascorbate ⇌ 20-hydroxy-D4-neuroprostane + dehydroascorbic acid + H2O  (cytosol)
   Evidence: PMID 12088281, 10694406

18. HMR_1433
   20-hydroperoxy-H4-neuroprostane + ascorbate ⇌ 20-hydroxy-E4-neuroprostane + dehydroascorbic acid + H2O  (cytosol)
   Evidence: PMID 12088281, 10694406

19. HMR_9542, EC 1.14.17.3
   dehydroascorbic acid + H2O + peptidylamidoglycolate ⇌ ascorbate + O2 + peptidylglycine  (cytosol)
   Genes: PAM

20. HMR_1406
   11-peroxy-docosahexaenoate + H+ ⇌ DHA + O2-  (cytosol)
   Evidence: PMID 10694406

21. HMR_1407
   14-peroxy-docosahexaenoate + H+ ⇌ DHA + O2-  (cytosol)
   Evidence: PMID 10694406

22. HMR_1408
   16-peroxy-docosahexaenoate + H+ ⇌ DHA + O2-  (cytosol)
   Evidence: PMID 10694406

23. HMR_1409
   17-peroxy-docosahexaenoate + H+ ⇌ DHA + O2-  (cytosol)
   Evidence: PMID 10694406

24. HMR_1410
   2 DHA + 3 O2 → 11-peroxy-docosahexaenoate + 4-hydroperoxy-H4-neuroprostane + H+  (cytosol)
   Evidence: PMID 12088281, 10694406

25. HMR_1418
   4-hydroperoxy-H4-neuroprostane + 2 H+ ⇌ 4-hydroxy-D4-neuroprostane + H2O  (cytosol)
   Evidence: PMID 12088281, 10694406

26. HMR_1419
   4-hydroperoxy-H4-neuroprostane + 2 H+ ⇌ 4-hydroxy-E4-neuroprostane + H2O  (cytosol)
   Evidence: PMID 12088281, 10694406

27. HMR_1411
   2 DHA + 3 O2 → 11-peroxy-docosahexaenoate + 7-hydroperoxy-H4-neuroprostane + H+  (cytosol)
   Evidence: PMID 12088281, 10694406

28. HMR_1412
   2 DHA + 3 O2 → 10-hydroperoxy-H4-neuroprostane + 14-peroxy-docosahexaenoate + H+  (cytosol)
   Evidence: PMID 12088281, 10694406

29. HMR_1413
   2 DHA + 3 O2 → 11-hydroperoxy-H4-neuroprostane + 7-peroxy-docosahexaenoate + H+  (cytosol)
   Evidence: PMID 12088281, 10694406

30. HMR_1414
   2 DHA + 3 O2 → 13-hydroperoxy-H4-neuroprostane + 17-peroxy-docosahexaenoate + H+  (cytosol)
   Evidence: PMID 12088281, 10694406

31. HMR_1427
   13-hydroperoxy-H4-neuroprostane + 2 H+ ⇌ 13-hydroxy-D4-neuroprostane + H2O  (cytosol)
   Evidence: PMID 12088281, 10694406

32. HMR_1416
   2 DHA + 3 O2 → 14-peroxy-docosahexaenoate + 17-hydroperoxy-H4-neuroprostane + H+  (cytosol)
   Evidence: PMID 12088281, 10694406

33. HMR_1430
   17-hydroperoxy-H4-neuroprostane + 2 H+ ⇌ 17-hydroxy-E4-neuroprostane + H2O  (cytosol)
   Evidence: PMID 12088281, 10694406

34. HMR_1431
   17-hydroperoxy-H4-neuroprostane + 2 H+ ⇌ 17-hydroxy-D4-neuroprostane + H2O  (cytosol)
   Evidence: PMID 12088281, 10694406

35. HMR_1417
   2 DHA + 3 O2 → 16-peroxy-docosahexaenoate + 20-hydroperoxy-H4-neuroprostane + H+  (cytosol)
   Evidence: PMID 12088281, 10694406

36. HMR_9464, EC 3.2.1.3, 3.2.1.10
   dextrin + H2O → dextrin(n-1) + glucose  (cytosol)
   Genes: LOC105750789 or MGAM or SETD5 or SI or KANSL3 or ENSSHAG00000022743 or SAP130 or PRRT2

37. HMR_9465, EC 3.2.1.10
   H2O + isomaltose → 2 glucose  (extracellular)
   Genes: SI
   Evidence: PMID 17194452

38. HMR_9466, EC 2.7.1.-
   1-deoxy-1-(N6-lysino)-D-fructose + ATP ⇌ ADP + fructoselysine-3-phosphate + H+  (cytosol)
   Genes: FGGY or FAM20B or LOC100913340
   Evidence: PMID 11016445

39. HMR_9467, EC 2.7.1.-
   ADP + fructoseglycine-ketone-3-phosphate + H+ ⇌ ATP + fructoseglycine  (cytosol)
   Genes: FGGY or FAM20B or LOC100913340
   Evidence: PMID 11016445

40. HMR_9468, EC 3.4.24.16
   H2O + neurotensin → neurotensin 1-10 + neurotensin 11-13  (cytosol)
   Genes: NLN
   Evidence: PMID 11284698, 9257187, 8869556

41. HMR_9469, EC 3.4.24.15
   dynorphin A-(1-8) + H2O → dynorphin A-(1-5) + dynorphin A-(6-8)  (cytosol)
   Genes: THOP1
   Evidence: PMID 11284698, 8373360

42. HMR_9470, EC 1.1.1.14
   H+ + L-sorbose + NADH ⇌ L-iditol + NAD+  (cytosol)
   Genes: SORD
   Evidence: PMID 6870831

43. HMR_9471, EC 3.1.4.37
   2,3-cyclic-UMP + H2O → 3-UMP + H+  (cytosol)
   Genes: CNP
   Evidence: PMID 12225906

44. HMR_9472, EC 3.4.14.9
   H2O + neuromedin B → neuromedin B(1-3) + neuromedin B(4-10)  (cytosol)
   Genes: TPP1
   Evidence: PMID 12038963

45. HMR_9473, EC 3.4.17.1, 3.4.17.5
   H2O + neuromedin N → leucine + neuromedin N(1-4)  (cytosol)
   Genes: LOC100931516 or ENSSHAG00000004415 or CPA3 or LOC100916834 or CPA6 or LOC100917098
   Evidence: PMID 1309362

46. HMR_9474, EC 2.1.1.6
   hippurate + SAM → H+ + O-methylhippurate + SAH  (cytosol)
   Genes: LRRC51 or LOC100933041 or COMT
   Evidence: PMID 4436409

47. HMR_9476, EC 3.4.19.6
   H2O + TRH → 5-oxoproline + histidyl-prolinamide  (cytosol)
   Genes: TRHDE
   Evidence: PMID 10491199

48. HMR_9477, EC 3.4.15.1
   H2O + N-acetyl-seryl-aspartyl-lysyl-proline → lysyl-proline + N-acetyl-seryl-aspartate  (cytosol)
   Genes: LOC100932537
   Evidence: PMID 11244003

49. HMR_9478, EC 3.4.15.-
   beta-casomorphin + H2O → beta-casomorphin (1-6) + isoleucine  (cytosol)
   Genes: ACE2 or LOC116419637
   Evidence: PMID 10969042, 11815627

50. HMR_9479, EC 3.4.15.-
   H2O + neocasomorphin → isoleucine + neocasomorphin (1-5)  (cytosol)
   Genes: ACE2 or LOC116419637
   Evidence: PMID 10969042, 11815627

51. HMR_9480, EC 3.4.15.-
   apelin-13 + H2O → apelin-(1-12) + phenylalanine  (cytosol)
   Genes: ACE2 or LOC116419637
   Evidence: PMID 11815627, 10969042, 11384769

52. HMR_9482, EC 3.4.17.1, 3.4.17.5
   H2O + kinetensin → kinetensin 1-8 + leucine  (cytosol)
   Genes: LOC100931516 or ENSSHAG00000004415 or CPA3 or LOC100916834 or CPA6 or LOC100917098
   Evidence: PMID 1800960

53. HMR_9484, EC 3.6.1.17
   H2O + P1,P4-bis(5-guanosyl)-tetraphosphate → GMP + GTP + 2 H+  (cytosol)
   Genes: NUDT2

54. HMR_9485, EC 3.2.1.14
   chitin + H2O → chitin(n-1) + N-acetylglucosamine  (cytosol)
   Genes: LOC100934888 or LOC100915257 or MANSC1 or CHI3L1 or CHIT1

55. HMR_9548, EC 3.1.4.45
   glycoprotein-N-acetyl-D-glucosaminyl-phospho-D-mannose + H2O ⇌ glycoprotein-phospho-D-mannose + N-acetylglucosamine  (cytosol)
   Genes: NAGPA

56. HMR_9487, EC 2.4.2.30
   (ADP-D-ribosyl)n+1-acceptor + NAD+ ⇌ (ADP-D-ribosyl)n-acceptor + H+ + nicotinamide  (cytosol)
   Genes: (TNKS and TNKS2) or PARP4 or PARP8 or PARP1 or PARP10 or PARP3 or PARP6 or PARP11 or PARP2 or PARP12 or LOC100932203 or LOC111719603 or TIPARP or PARP16

57. HMR_9490, EC 3.1.2.15
   H2O + ubiquitin C terminal thiolester → H+ + thiol + ubiquitin  (cytosol)
   Genes: PAN2 or USP33 or STAMBPL1 or USP18 or USP43 or CYLD or USP24 or STAMBP or USP40 or USP25 or USP2 or USP10 or USP11 or USP9X or USP44 or USP38 or USP16 or USP30 or USP8 or USP7 or USP34 or USP20 or USP45 or USP28 or USP47 or USP15 or USP42 or USP14 or USP19 or USP37 or USP4 or USP5 or USP12 or USP21 or USP36 or USP48 or USP13 or USP1 or USP35 or USP49 or USP46 or USP3 or OTUD5 or USP22 or USP32 or USP31

58. HMR_9491, EC 6.3.2.19
   [protein]-L-lysine + ATP + ubiquitin → [protein]-N-ubiquityllysine + AMP + PPi  (cytosol)
   Genes: (RNF40 and RNF20) or (UBA2 and SAE1) or UHRF1 or MARCHF6 or HLTF or HERC3 or SYVN1 or HUWE1 or RNF31 or SH3RF2 or RNF180 or NEURL1B or RNF41 or ENSSHAG00000003330 or CBLC or WWP1 or RNF185 or RBBP6 or BIRC6 or NEDD4 or UBE2F or RCHY1 or RFWD3 or RNF167 or RNF216 or TRIM33 or MARCHF10 or RNF139 or MARCHF7 or UBE2I or RNF149 or FANCL or ENSSHAG00000007369 or UBA1 or RNF19A or RNF144A or CBL or UBA6 or TRIM63 or SMURF1 or MGRN1 or RNF130 or UBE4B or RNF2 or ENSSHAG00000008871 or RNF133 or UBR4 or UBR2 or HERC2 or UBE3A or MIB1 or UBR1 or UBE2W or ZSWIM2 or MKRN2 or MIB2 or UBE3B or HACE1 or NRF1 or PJA2 or HERC4 or RAD18 or RNF19B or RNF14 or BARD1 or HECTD1 or UBE4A or SH3RF1 or UBE2T or RNF144B or CNOT4 or TTC3 or UBE2J1 or CBLB or MARCHF4 or MID1 or UBE2Q1 or NHLRC1 or HECW2 or MKRN1 or WWP2 or MYCBP2 or ENSSHAG00000015696 or SHPRH or LOC100927026 or ENSSHAG00000015939 or SIAH1 or NEDD4L or UBA3 or TRAF7 or COP1 or RNF123 or UBR5 or UBA7 or LRSAM1 or HERC1 or NEURL1 or UBR3 or TRIP12 or UBE3C or SIAH2 or MARCHF5 or MYLIP or RNF115 or RNF146 or HECTD2 or UBE2O or UBE2Z or UBE2K or LOC100930451 or UBE2N or UBE2R2 or TRIM32 or LOC100915894 or ZNRF2 or CCNB1IP1 or ENSSHAG00000022810 or UBE2D3 or RNF182 or TPD52L1 or UHRF2 or UBE2A or UBE2L3 or UBE2B or ENSSHAG00000024178 or ENSSHAG00000024535 or UBE2C or UBE2U or ENSSHAG00000024663 or SH3RF3 or UBE2D4 or UBR7 or LOC100919271 or ENSSHAG00000025377 or ENSSHAG00000025577 or MARCHF11 or TOPORS or UBE2J2 or UBE2E3 or HECW1 or RNF128 or CDC34 or ENSSHAG00000026621 or STUB1 or MARCHF2 or UBE2H or UBE2M or MARCHF8 or HECTD3 or MUL1 or MARCHF1 or RNF126 or UBE2G1 or RNF138 or ENSSHAG00000028869 or ENSSHAG00000029015 or UBE2D2 or RNF152 or ENSSHAG00000030062 or CBLL1 or UBE2Q2 or RAG1 or RNF13 or UBE2QL1 or ZNRF1 or RNF5 or UBE2L6 or RNF125 or AMFR or RNF103

59. HMR_9492, EC 5.2.1.8
   peptidylproline-(omega=0) ⇌ peptidylproline-(omega=180)  (cytosol)
   Genes: (PPWD1 and PPIE and PPIL1) or PPIL6 or CWC27 or FKBP1B or FKBP10 or FKBP3 or FKBP9 or FKBP8 or PPIL2 or NKTR or FKBP7 or PIN1 or PPIC or FKBP5 or FKBP4 or FKBP6 or PPIA or PPIL4 or PPIG or PPIH or FKBP2 or PPIB or FKBP1A or FKBP14 or PPIF

60. HMR_9495, EC 2.3.1.48
   CoA + H+ + histone-N6-acetyl-L-lysine ⇌ acetyl-CoA + histone-L-lysine  (cytosol)
   Genes: (CREBBP and NCOA3) or KAT5 or NCOA1 or CLOCK or EP300 or KAT2B or OGA or CDYL or KAT6B or KAT7 or KAT8 or HAT1 or KAT6A or ELP3 or GTF3C4 or ENSSHAG00000022442

61. HMR_9527, EC 2.3.1.5
   acetanilide + CoA ⇌ acetyl-CoA + aniline  (cytosol)
   Genes: LOC100919466

62. HMR_9496, EC 2.3.2.13
   [protein]-L-glutamine + alkylamine → [protein]-N5-alkylglutamine + NH4+  (cytosol)
   Genes: F13B or TGM1 or TGM6 or TGM3 or TGM5 or TGM7 or F13A1 or ENSSHAG00000018388

63. HMR_9497, EC 3.6.1.29
   apppA + H2O → ADP + AMP + 2 H+  (cytosol)
   Genes: FHIT

64. HMR_9499, EC 3.1.2.22
   H2O + S-palmitoylprotein → [protein]-L-cysteine + H+ + palmitate  (cytosol)
   Genes: PPT1 or PPT2 or EGFL8

65. HMR_9498, EC 2.1.1.63
   [protein]-L-cysteine + DNA containing 6-O-methylguanine ⇌ [protein]-S-methyl-L-cysteine + DNA containing guanine  (cytosol)
   Genes: ENSSHAG00000028096

66. HMR_9500, EC 2.1.1.77
   [protein]-L-isoaspartate-methyl ester + H+ + SAH ⇌ [protein]-L-isoaspartate + SAM  (cytosol)
   Genes: PCMT1

67. HMR_9501, EC 1.6.2.4
   2 ferrocytochrome C + H+ + NADP+ ⇌ 2 ferricytochrome C + NADPH  (cytosol)
   Genes: LOC100933747

68. HMR_9502, EC 3.4.21.26
   H2O + oxytocin → glycinamide + H+ + oxytocin 1-8  (cytosol)
   Genes: PREP

69. HMR_9503, EC 2.7.11.14
   ATP + rhodopsin → ADP + phosphorhodopsin  (cytosol)
   Genes: GRK1

70. HMR_9504, EC 2.1.1.67
   6-methylmercaptopurine + H+ + SAH ⇌ SAM + thiopurine  (cytosol)
   Genes: TPMT

71. HMR_9505, EC 6.3.2.25
   ADP + alpha tubulin + H+ + Pi ⇌ ATP + detyrosinated alpha-tubulin + tyrosine  (cytosol)
   Genes: TTLL10 or BRPF1

72. HMR_9506, EC 3.1.3.32
   3-phosphopolynucleotide + H2O → Pi + polynucleotide  (cytosol)
   Genes: PNKP

73. HMR_9507, EC 3.1.3.33
   5-phosphopolynucleotide + H2O → Pi + polynucleotide  (cytosol)
   Genes: RNGTT

74. HMR_9508, EC 2.7.7.50
   (5)ppPur-mRNA + GTP ⇌ G(5)pppR-RNA + PPi  (cytosol)
   Genes: RNGTT

75. HMR_9509, EC 2.1.1.56
   G(5)pppR-RNA + SAM ⇌ m7G(5')pppR-RNA + SAH  (cytosol)
   Genes: RNMT

76. HMR_9510, EC 2.1.1.57
   H+ + m7G(5')pppRm-RNA (mRNA containing a 2'-O-methylpurine cap) + SAH ⇌ m7G(5')pppR-RNA + SAM  (cytosol)
   Genes: ENSSHAG00000015917

77. HMR_9511, EC 2.1.1.62
   H+ + m7G(5')pppm6Am (mRNA containing an N6,2'-O-dimethyladenosine cap) + SAH ⇌ m7G(5')pppAm + SAM  (cytosol)
   Genes: METTL3

78. HMR_9512, EC 2.3.1.97
   CoA + N-tetradecanoylglycylpeptide ⇌ glycylpeptide + myristoyl-CoA  (cytosol)
   Genes: NMT1 or NMT2

79. HMR_9513, EC 3.5.3.18
   H2O + NG,NG-dimethyl-L-arginine → citrulline + dimethylamine  (cytosol)
   Genes: DDAH2 or DDAH1

80. HMR_9514, EC 1.14.13.8
   NADPH + O2 + trimethylamine → H2O + NADP+ + trimethylamine-N-oxide  (cytosol)
   Genes: LOC100923433 or LOC100924222 or LOC100918029 or FMO5

81. HMR_9515, EC 3.1.1.53
   H2O + N-acetyl-O-acetylneuraminate → acetate + N-acetylneuraminate  (cytosol)
   Genes: SIAE

82. HMR_9518, EC 2.4.2.29
   guanine + tRNA-queuine ⇌ queuine + tRNA-guanine  (cytosol)
   Genes: ENSSHAG00000002774 or QTRT2 or QTRT1

83. HMR_9519, EC 2.1.1.214, 2.1.1.215, 2.1.1.216
   H+ + SAH + tRNA containing N2-methylguanine ⇌ SAM + tRNA-guanine  (cytosol)
   Genes: TRMT1L or TRMT1 or TRMT11

84. HMR_9521, EC 2.8.1.-
   H+ + SAH + tRNA containing 5-methylaminomethyl-2-thiouridylate ⇌ SAM + tRNA containing 5-aminomethyl-2-thiouridine  (cytosol)
   Genes: TRMU

85. HMR_9522, EC 3.1.1.29
   H2O + N-substituted aminoacyl tRNA → N-substituted amino acid + tRNA  (cytosol)
   Genes: PTRH2 or PTRH1 or MRPL58

86. HMR_9523, EC 2.5.1.75
   PPi + tRNA containing 6-isopentenyladenosine ⇌ dimethylallyl-PP + tRNA  (cytosol)
   Genes: ENSSHAG00000022663 or TRIT1

87. HMR_9524, EC 5.4.99.12
   tRNA-pseudouridine ⇌ tRNA-uridine  (cytosol)
   Genes: PUS1

88. HMR_9528, EC 2.7.11.15
   [beta-adrenergic-receptor] + ATP + H+ → ADP + phospho-[beta adrenergic receptor]  (cytosol)
   Genes: GRK3 or GRK2

89. HMR_9529, EC 3.5.1.28
   H2O + N-acetylmuramoyl-ala → alanine + N-acetylmuramate  (cytosol)
   Genes: PGLYRP3 or PGLYRP2 or PGLYRP1

90. Hydrolysis of Alanylalanine
   H2O + D-alanyl-D-alanine ⇌ 2 alanine  (cytosol)
   Genes: CNDP2 or CNDP1
   Evidence: PMID 6993048, 4919261, 20178671, 12473676

91. HMR_9530, EC 3.5.1.26
   H2O + N4-(acetyl-beta-D-glucosaminyl)asparagine → aspartate + H+ + N-acetyl-beta-D-glucosaminylamine  (cytosol)
   Genes: AGA

92. HMR_9531, EC 3.5.1.52
   4-N-(n-acetyl-D-glucosaminyl)-protein + H2O → N-acetyl-beta-D-glucosaminylamine + peptide-L-aspartate  (cytosol)
   Genes: NGLY1

93. HMR_9532, EC 1.14.11.16
   AKG + O2 + peptide-L-aspartate → CO2 + peptide-3-hydroxy-L-aspartate + succinate  (cytosol)
   Genes: LOC100923835 or HIF1AN

94. HMR_9534, EC 3.5.1.4
   (indol-3-yl)acetamide + H2O → H+ + indoleacetate + NH3  (cytosol)
   Genes: FAAH2

95. HMR_9535, EC 2.7.11.4
   3-methyl-2-oxobutanoate-dehydrogenase-phosphate + ADP ⇌ 3-methyl-2-oxobutanoate-dehydrogenase + ATP + H+  (cytosol)
   Genes: BCKDK

96. HMR_9536, EC 3.1.4.43
   H2O + sn-glycero-3-phospho-1-inositol → glycerol + H+ + inositol-1-phosphate  (cytosol)
   Genes: ENSSHAG00000002514 or GDPD2

97. HMR_9537, EC 3.1.4.44
   H2O + sn-glycero-3-phospho-1-inositol → H+ + inositol + sn-glycerol-3-phosphate  (cytosol)
   Genes: GDE1

98. HMR_9538, EC 1.6.5.2, 1.10.99.2
   H+ + NADH + vitamin K ⇌ NAD+ + reduced vitamin K  (cytosol)
   Genes: LOC100934580 or NQO1 or LOC100914437

99. HMR_9541, EC 2.3.2.8
   H+ + L-arginyl-protein + tRNA(arg) ⇌ [protein] + L-arginyl-tRNA(arg)  (cytosol)
   Genes: ATE1

100. HMR_9577, EC 2.7.11.1, 2.7.11.8, 2.7.11.9, 2.7.11.10, 2.7.11.11, 2.7.11.12, 2.7.11.13, 2.7.11.17, 2.7.11.21, 2.7.11.22, 2.7.11.24, 2.7.11.25, 2.7.11.30, 2.7.12.1, 2.7.12.2
   [protein] + ATP → ADP + phosphoprotein  (cytosol)
   Genes: (TGFBR1 and TGFBR2) or (CHUK and IKBKB) or (TRPM7 and TRPM6) or (CSNK2A2 and CSNK2A1) or (CDK19 and CDK8) or (RAF1 and BRAF) or SRPK3 or NEK11 or LOC116420728 or TLK2 or WNK3 or STK31 or MAP2K4 or DMPK or MAP4K5 or LOC100933051 or AMHR2 or ULK4 or TSSK6 or EIF2AK2 or CSNK2B or RIPK4 or WEE2 or MAPK14 or MAP3K8 or MAP2K7 or MAPK10 or LIMK1 or CASK or WNK1 or MOK or MAP4K4 or LMTK1 or RPS6KB2 or MAPKAPK5 or MAPK15 or MARK4 or RIOK1 or ULK2 or ENSSHAG00000003274 or CDK6 or CSNK2A2 or SGK2 or RPS6KA4 or TSSK4 or LATS2 or BUB1 or MAP3K11 or MAST2 or MAP3K4 or MINK1 or LOC100926699 or CSNK1E or PKN1 or MAP4K1 or CERT1 or CDK10 or SRPK2 or NEK4 or TAOK1 or DYRK4 or ERN2 or MAPK9 or MAPK13 or STK24 or BMPR1A or MARK2 or PRKCSH or IRAK3 or PKN2 or ARAF or PAK1 or MAP3K2 or CDKL2 or RPS6KA2 or CDKL5 or CDC42BPB or ENSSHAG00000006689 or CSNK1G2 or CSNK2A1 or PSKH1 or EIF2AK3 or DAPK1 or RIOK2 or TBK1 or BMP2K or WNK2 or MAP3K12 or CDK16 or IRAK1 or PRKCZ or PRP4K or CAMK2G or VRK2 or PDPK1 or LOC100917407 or TSSK2 or CDK2 or PRKX or STK32C or MAP3K20 or PRKAR1A or LOC100918178 or SGK1 or CLK2 or PRKCG or GAK or PIK3R4 or PRKCD or PRKCB or PNCK or PRKAA2 or ENSSHAG00000008840 or AKT1 or MAST3 or MAP2K2 or CDK4 or ILK or PRKCA or PRKD3 or MAPK12 or HUNK or CAMK1G or TAF1 or ENSSHAG00000009776 or MARK1 or BMPR2 or LRRK1 or PSKH2 or CHEK2 or ACVR2A or STK38 or LOC100927409 or PRKCH or RPS6KA3 or MELK or MASTL or EIF2AK4 or PRKAR1B or DCLK1 or ATM or LOC116420772 or CDC42BPA or BMPR1B or MAP3K1 or MAK or TNIK or HIPK2 or PLK3 or ACVRL1 or PRKAR2B or PASK or MAST4 or MAP3K14 or STK4 or STK38L or RIOK3 or PAK5 or MAP3K3 or SPEG or ROCK2 or CDK13 or BUB1B or NEK1 or AKT3 or UHMK1 or LIMK2 or RPS6KA1 or CLK1 or SIK3 or MAP3K13 or STK26 or TLK1 or DYRK2 or MAP3K5 or AURKB or STK10 or WNK4 or MAPK4 or CAMK1D or DSTYK or PAK6 or RPS6KA6 or VRK1 or ULK1 or STK16 or HIPK1 or PLK4 or MAPK7 or STK25 or EIF2AK1 or STK32A or STK39 or MAP4K3 or RPS6KC1 or RPS6KA5 or MYO3A or CDK15 or PRKDC or ERN1 or PRKCQ or NUAK2 or CDK17 or CDKL4 or CDC7 or MAP2K3 or MAP2K5 or TAOK3 or ROCK1 or SIK2 or RIPK1 or IRAK4 or RIPK2 or NEK8 or STK17B or MAP3K15 or CLK3 or PRKCI or CAMK2B or AAK1 or CDK18 or MAST1 or CAMK1 or PLK2 or CILK1 or STK36 or TTK or ENSSHAG00000015686 or CDK12 or ULK3 or NEK6 or ATR or RPS6KB1 or IRAK2 or CDKL3 or LRRK2 or MARK3 or PRKG2 or ENSSHAG00000016960 or ACVR1C or MAPK6 or CDK1 or PRKAB2 or DCLK2 or STK33 or SMG1 or CAMK2A or SLK or LATS1 or ACVR1 or CHEK1 or IKBKE or MAPK8 or PKMYT1 or MAP3K7 or MAPKAPK2 or NEK9 or PRKACB or CIT or DAPK2 or HIPK3 or CDK9 or PBK or SNRK or MAP3K9 or CSNK1G1 or PKN3 or MAPKAPK3 or CDK3 or PINK1 or CSNK1A1 or PLK1 or STK35 or CAMK4 or PIM3 or AURKA or PRKD2 or CDK20 or CDC42BPG or TAOK2 or PIM2 or LOC100928778 or CAMKK2 or PAK4 or CDK7 or ENSSHAG00000023372 or PRKAR2A or CDK14 or NEK2 or STK32B or PRKD1 or SBK1 or MAP3K10 or WEE1 or PRKAG2 or LOC100923157 or ENSSHAG00000026089 or NEK7 or LOC105750662 or DYRK1A or ENSSHAG00000026615 or ENSSHAG00000026623 or STK11 or PRKG1 or DYRK3 or TESK2 or MYLK4 or MAP3K21 or ENSSHAG00000027221 or ENSSHAG00000027667 or NUAK1 or AKT2 or TESK1 or MKNK2 or ACVR2B or PRKAA1 or MAP2K1 or ENSSHAG00000029547 or STK3 or MOS or DAPK3 or SRPK1 or ACVR1B or TSSK3 or PIM1 or MAPK3 or TP53RK or STK17A or NLK or MAPK1 or TRIO

101. HMR_9578, EC 3.1.3.16
   H2O + phosphoprotein → [protein] + H+ + Pi  (cytosol)
   Genes: (PPP3CA and PPP3R1) or (PPP2R1A and PPP2CA) or (PPP2R1A and PPP2CB and PPP2R2A) or PPEF2 or PPEF1 or PPM1M or DUSP1 or PPM1E or PPP5C or DUSP6 or DUSP18 or ENSSHAG00000004858 or PPM1K or DUSP2 or ILKAP or SSH2 or DUSP9 or CDKN3 or PPP1CB or RPAP2 or CTDSP2 or PGAM5 or LOC100919713 or CTDP1 or DUSP15 or DUSP16 or PPP1CC or STYXL1 or PPM1G or PPP2R1B or DUSP5 or PPM1A or EPM2A or LOC100933957 or DUSP22 or PPP1R1B or PPP2R2C or PPP2R3A or PHLPP2 or PPP1R3A or STYXL2 or PPP3CC or UBLCP1 or PPP1R3C or DUSP14 or DUSP7 or LOC100934707 or SSU72 or PPP6C or DUSP26 or PTPMT1 or PPM1F or PHLPP1 or PPP4C or SSH1 or DUSP10 or ENSSHAG00000025567 or PPM1B or ENSSHAG00000026149 or DUSP11 or PPP1R1A or LOC100919449 or DUSP12 or DUSP28 or CTDSPL or DUSP19 or PPP3CB or DUSP4 or PPP1CA or CTDSP1 or DUSP23

102. HMR_9543, EC 2.3.2.5
   L-glutaminyl-peptide → 5-oxoprolyl-peptide + NH3  (cytosol)
   Genes: QPCT

103. HMR_9544, EC 1.8.4.11
   H2O + oxidized thioredoxin + peptide-L-methionine ⇌ peptide-L-methionine-(S)-S-oxide + thioredoxin  (cytosol)
   Genes: MSRA

104. HMR_9545, EC 1.4.3.13
   H2O + O2 + peptidyl-L-lysyl-peptide → H2O2 + NH4+ + peptidyl-allysyl-peptide  (cytosol)
   Genes: LOXL2 or LOX

105. HMR_9546, EC 6.5.1.4
   AMP + PPi + RNA-terminal-2,3-cyclic-phosphate ⇌ ATP + RNA-3-terminal-phosphate  (cytosol)
   Genes: RCL1 or RTCA

106. HMR_9547, EC 2.7.8.17
   lysosomal-enzyme-D-mannose + UDP-N-acetylglucosamine ⇌ lysosomal-enzyme-N-acetyl-D-glucosaminyl-phospho-D-mannose + UMP  (cytosol)
   Genes: GNPTAB

107. HMR_9549, EC 2.1.1.98
   H+ + peptide-2-[3-carboxy-3-(methylammonio)propyl]-L-histidine + SAH ⇌ peptide-2-(3-carboxy-3-aminopropyl)-L-histidine + SAM  (cytosol)
   Genes: DPH5

108. HMR_9550, EC 1.16.1.8
   2 [methionine synthase]-cob(II)alamin + NADPH + 2 SAM ⇌ 2 [methionine synthase]-methylcob(I)alamin + H+ + NADP+ + 2 SAH  (cytosol)
   Genes: MTRR

109. HMR_9551, EC 3.5.1.88
   formyl-L-methionyl-peptide + H2O → formate + H+ + methionyl-peptide  (cytosol)
   Genes: PDF

110. HMR_9552, EC 3.6.1.52
   diphospho-myo-inositol-polyphosphate + H2O → H+ + myo-inositol-polyphosphate + Pi  (cytosol)
   Genes: NUDT3 or NUDT4

111. HMR_9553, EC 1.14.11.4
   AKG + O2 + procollagen-L-lysine → CO2 + procollagen-5-hydroxy-L-lysine + succinate  (cytosol)
   Genes: PLOD3 or PLOD2

112. GTP:5-Hydroxy-L-Lysine O-Phosphotransferase, EC 2.7.1.81
   GTP + L-hydroxylysine ⇌ GDP + 5-Phosphonooxy-L-lysine  (cytosol)
   Genes: HYKK

113. 5-Phosphonooxy-L-Lysine Phospho-Lyase, EC 4.2.3.134
   H2O + 5-Phosphonooxy-L-lysine → 2-aminoadipate 6-semialdehyde + H+ + NH3 + Pi  (cytosol)
   Genes: PHYKPL

114. HMR_9554, EC 3.1.1.77
   3-(acyloxy)acyl group of bacterial toxin + 2 H2O → 3-hydroxyacyl group of bacterial toxin + 2 H+ + 2 fatty acid pool  (cytosol)
   Genes: AOAH

115. HMR_9555, EC 3.2.1.21
   cis-beta-D-glucosyl-2-hydroxycinnamate + H2O → cis-2-hydroxycinnamate + glucose + H+  (cytosol)
   Genes: LOC100932649

116. HMR_9556, EC 3.2.1.23
   H2O + lactose-6-phosphate → lactose + Pi  (extracellular)
   Genes: GLB1L and LCT and ENSSHAG00000022301
   Evidence: PMID 3109378

117. HMR_9557, EC 1.2.1.41
   H+ + N-acetyl-L-glutamate-5-phosphate + NADPH → N-acetyl-L-glutamate 5-semialdehyde + NADP+ + Pi  (mitochondria)
   Genes: ALDH18A1

118. HMR_9558, EC 3.1.3.18
   2-phosphoglycolate + H2O → glycolate + Pi  (cytosol)
   Genes: LOC100915003 or PGP

119. HMR_9559, EC 2.7.7.15
   CTP + H+ + N-trimethyl-2-aminoethylphosphonate → CMP-N-trimethyl-2-aminoethylphosphonate + PPi  (cytosol)
   Genes: PCYT1A or PCYT1B

120. HMR_9560, EC 2.7.7.14
   2-aminoethylphosphonate + CTP + H+ → CMP-2-aminoethylphosphonate + PPi  (cytosol)
   Genes: PCYT2

121. HMR 9561
   H2O + retinyl palmitate → H+ + palmitate + retinol  (extracellular)
   Genes: CLPS
   Evidence: PMID 10769148, 8017323

122. HMR_9562, EC 1.4.3.6, 1.4.3.21, 1.4.3.22
   N-methylputrescine + O2 → 1-methylpyrrolinium + H+ + H2O2 + NH3  (cytosol)
   Genes: AOC1 or LOC100916389

123. HMR_9563, EC 1.2.1.3
   H2O + NAD+ + perillyl aldehyde → 2 H+ + NADH + perillic acid  (cytosol)
   Genes: ALDH2 or ALDH3A2 or ALDH7A1 or ALDH1B1 or ALDH9A1

124. HMR_9564, EC 1.2.1.4, 1.2.1.5
   H2O + NAD+ + perillyl aldehyde → 2 H+ + NADH + perillic acid  (mitochondria)
   Genes: ALDH2 or ALDH7A1 or ALDH1B1

125. HMR_9565, EC 4.2.1.18
   H2O + trans-2-methyl-5-isopropylhexa-2,5-dienoyl-CoA → 3-hydroxy-2,6-dimethyl-5-methylene-heptanoyl-CoA  (mitochondria)
   Genes: AUH

126. HMR_9566, EC 5.3.3.-, 5.3.3.8
   H2O + trans-2-methyl-5-isopropylhexa-2,5-dienoyl-CoA → 3-hydroxy-2,6-dimethyl-5-methylene-heptanoyl-CoA  (peroxisome)
   Genes: EHHADH or ENSSHAG00000026003

127. HMR_9567, EC 4.2.1.18
   cis-2-methyl-5-isopropylhexa-2,5-dienoyl-CoA + H2O → 3-hydroxy-2,6-dimethyl-5-methylene-heptanoyl-CoA  (mitochondria)
   Genes: AUH

128. HMR_9568
   cis-2-methyl-5-isopropylhexa-2,5-dienoyl-CoA + H2O → 3-hydroxy-2,6-dimethyl-5-methylene-heptanoyl-CoA  (peroxisome)
   Genes: EHHADH or ENSSHAG00000026003

129. HMR_9570, EC 3.6.1.17
   H2O + P1,P4-bis(5-adenosyl)-tetraphosphate → AMP + ATP + 2 H+  (cytosol)
   Genes: NUDT2

130. HMR_9571, EC 2.3.2.2
   gamma-glutamyl-beta-cyanoalanine + H2O → glutamate + H+ + L-3-cyanoalanine  (extracellular)
   Genes: GGT5 or GGT7 or GGT6 or ENSSHAG00000029116
   Evidence: PMID 1968061

131. HMR_9572, EC 2.3.2.2
   glutamate + 2 H+ + L-3-cyanoalanine → CO2 + gamma-glutamyl-3-aminopropiononitrile + H2O  (extracellular)
   Genes: GGT5 or GGT7 or GGT6 or ENSSHAG00000029116
   Evidence: PMID 1968061

132. HMR_9573, EC 2.4.1.17
   4-hydroxy-all-trans-retinyl-acetate + UDP-glucuronate → H+ + rac-4-hydroxy-4-O-(beta-D-glucuronide)-all-trans-retinyl-acetate + UDP  (cytosol)
   Genes: ENSSHAG00000000317 or LOC100919527
   Evidence: PMID 10702251

133. HMR_9574, EC 2.4.1.17
   4-hydroxy-all-trans-retinyl-acetate + UDP-glucuronate → H+ + rac-4-hydroxy-4-O-(beta-D-glucuronide)-all-trans-retinyl-acetate + UDP  (endoplasmic reticulum)
   Genes: ENSSHAG00000000317 or LOC100919527
   Evidence: PMID 10702251

134. HMR_9575, EC 2.1.1.13
   5-methyltetrahydropteroyltri-L-glutamate + selenohomocysteine → selenomethionine + tetrahydropteroyltri-L-glutamate  (cytosol)
   Genes: MTR

135. HMR_9579, EC 2.7.11.1
   ATP + protamine → ADP + O-phosphoprotamine  (cytosol)
   Genes: (RAF1 and BRAF) or (STK4 and STK3) or (TRPM7 and TRPM6) or (CSNK2A2 and CSNK2A1) or SRPK3 or NEK11 or LOC116420728 or TLK2 or WNK3 or STK31 or DMPK or MAP4K5 or ULK4 or TSSK6 or EIF2AK2 or RIPK4 or WEE2 or LIMK1 or CASK or WNK1 or MAP4K4 or LMTK1 or RPS6KB2 or MAPKAPK5 or MARK4 or RIOK1 or ULK2 or SGK2 or RPS6KA4 or TSSK4 or LATS2 or BUB1 or MAST2 or MINK1 or LOC100926699 or CSNK1E or MAP4K1 or SRPK2 or NEK4 or TAOK1 or ERN2 or STK24 or MARK2 or PRKCSH or IRAK3 or ARAF or PAK1 or RPS6KA2 or CDC42BPB or ENSSHAG00000006689 or CSNK1G2 or PSKH1 or EIF2AK3 or DAPK1 or RIOK2 or BMP2K or WNK2 or IRAK1 or PRP4K or VRK2 or PDPK1 or LOC100917407 or TSSK2 or STK32C or LOC100934104 or PRKAR1A or LOC100918178 or SGK1 or GAK or PIK3R4 or ENSSHAG00000008840 or AKT1 or MAST3 or ILK or HUNK or TAF1 or MARK1 or LRRK1 or PSKH2 or CHEK2 or STK38 or LOC100927409 or RPS6KA3 or MELK or MASTL or EIF2AK4 or PRKAR1B or DCLK1 or ATM or LOC116420772 or CDC42BPA or TNIK or HIPK2 or PRKAR2B or PASK or MAST4 or STK38L or RIOK3 or PAK5 or SPEG or ROCK2 or BUB1B or NEK1 or AKT3 or UHMK1 or LIMK2 or RPS6KA1 or SIK3 or STK26 or TLK1 or AURKB or STK10 or WNK4 or DSTYK or PAK6 or RPS6KA6 or VRK1 or ULK1 or STK16 or HIPK1 or EIF2AK1 or STK32A or STK39 or MAP4K3 or RPS6KC1 or RPS6KA5 or MYO3A or PRKDC or ERN1 or NUAK2 or CDC7 or TAOK3 or ROCK1 or SIK2 or RIPK1 or IRAK4 or RIPK2 or NEK8 or STK17B or AAK1 or MAST1 or STK36 or ULK3 or NEK6 or ATR or RPS6KB1 or IRAK2 or LRRK2 or MARK3 or DCLK2 or STK33 or SMG1 or SLK or LATS1 or CHEK1 or PKMYT1 or MAPKAPK2 or NEK9 or CIT or DAPK2 or HIPK3 or SNRK or CSNK1G1 or MAPKAPK3 or PINK1 or CSNK1A1 or STK35 or PIM3 or AURKA or CDC42BPG or TAOK2 or PIM2 or LOC100928778 or PAK4 or PRKAR2A or NEK2 or STK32B or SBK1 or WEE1 or LOC100923157 or NEK7 or LOC105750662 or ENSSHAG00000026615 or ENSSHAG00000026623 or MYLK4 or MAP3K21 or ENSSHAG00000027221 or NUAK1 or AKT2 or MKNK2 or MOS or DAPK3 or SRPK1 or TSSK3 or PIM1 or TP53RK or STK17A or TRIO

136. Formation of Alanylalanine, EC 6.3.2.4
   ATP + 2 D-alanine → ADP + H+ + Pi + D-alanyl-D-alanine  (cytosol)

137. HMR_9806, EC 5.3.4.1
   2 GSH + insulin-(SS) → GSSG + Insulin-(SH)2  (cytosol)
   Genes: TMX3 or PDIA2 or PDIA6 or PDIA3 or PDIA4 or P4HB

138. HMR_9488, EC 2.7.11.19
   2 [phosphorylase B] + 4 ATP → [phosphorylase A] + 4 ADP  (cytosol)
   Genes: ((PHKA1 or ENSSHAG00000026444) and PHKB and PHKG1) or LOC116419081 or PHKA2 or PHKG2 or CALM1 or CALM3 or CALM2

139. HMR_9489, EC 3.1.3.17
   [phosphorylase A] + 4 H2O → 2 [phosphorylase B] + 4 H+ + 4 Pi  (cytosol)

140. HMR_9493, EC 2.7.11.18
   [myosin light chain] + ATP → [myosin light chain]-phosphate + ADP  (cytosol)
   Genes: MYLK3 or OBSL1 or MYLK2 or MYLK4

141. HMR_9494, EC 3.1.3.53
   [myosin light chain]-phosphate + H2O → [myosin light chain] + H+ + Pi  (cytosol)

142. HMR_9516, EC 3.1.3.43
   [pyruvate dehydrogenase (acetyl transferring)]-phosphate + H2O → [pyruvate dehydrogenase (acetyl transferring)] + Pi  (cytosol)
   Genes: PDP1 or PDP2

143. HMR_9517, EC 2.7.11.2
   [pyruvate dehydrogenase (acetyl transferring)] + ATP → [pyruvate dehydrogenase (acetyl transferring)]-phosphate + ADP + H+  (cytosol)
   Genes: PDK2 or PDK3 or PDK1 or PDK4

144. HMR_9539, EC 1.1.4.1
   H2O + oxidized dithiothreitol + vitamin K → dithiothreitol + vitamin K epoxide  (cytosol)
   Genes: VKORC1

145. HMR_9540, EC 4.4.1.16
   dithiothreitol + selenocysteine → alanine + H+ + oxidized dithiothreitol + selenide  (cytosol)
   Genes: SCLY

Subsystem: Isolated